Transport, Inner Membrane in Streptomyces violens NRRL ISP 5597
Subsystem of EMBL GEMs Streptomyces violens NRRL ISP 5597, a genome-scale metabolic model of Streptomyces violens NRRL ISP 5597. It holds 168 reactions and 98 genes.
The model file names no subsystems; reactions are grouped by the subsystem or pathway that their identifiers have in BiGG, VMH, KEGG or MetaCyc, so a group may be only a fragment of its pathway.

1. 1,2 diacylglycerol transport via flipping (periplasm to cytoplasm, n-C12:0)
   1,2-Diacyl-sn-glycerol (didodecanoyl, n-C12:0) [periplasm] → 1,2-Diacyl-sn-glycerol (didodecanoyl, n-C12:0) [cytosol]

2. 1,2 diacylglycerol transport via flipping (periplasm to cytoplasm, n-C14:0)
   1,2-Diacyl-sn-glycerol (ditetradecanoyl, n-C14:0) [periplasm] → 1,2-Diacyl-sn-glycerol (ditetradecanoyl, n-C14:0) [cytosol]

3. 1,2 diacylglycerol transport via flipping (periplasm to cytoplasm, n-C16:0)
   1,2-Diacyl-sn-glycerol (dihexadecanoyl, n-C16:0) [periplasm] → 1,2-Diacyl-sn-glycerol (dihexadecanoyl, n-C16:0) [cytosol]

4. 1,2 diacylglycerol transport via flipping (periplasm to cytoplasm, n-C18:0)
   1,2-Diacyl-sn-glycerol (dioctadecanoyl, n-C18:0) [periplasm] → 1,2-Diacyl-sn-glycerol (dioctadecanoyl, n-C18:0) [cytosol]

5. 2-Acyl-sn-glycero-3-phosphatidate (n-C14:1) transporter via facilitated diffusion (periplasm)
   2-tetradec-7-enoyl-sn-glycerol 3-phosphate [periplasm] → 2-tetradec-7-enoyl-sn-glycerol 3-phosphate [cytosol]

6. 2-Acyl-sn-glycero-3-phosphatidate (n-C16:1) transporter via facilitated diffusion (periplasm)
   2-hexadec-9-enoyl-sn-glycerol 3-phosphate [periplasm] → 2-hexadec-9-enoyl-sn-glycerol 3-phosphate [cytosol]

7. 2-Acyl-sn-glycero-3-phosphoethanolamine (n-C12:0) transporter via facilitated diffusion (periplasm)
   2-Acyl-sn-glycero-3-phosphoethanolamine (n-C12:0) [periplasm] → 2-Acyl-sn-glycero-3-phosphoethanolamine (n-C12:0) [cytosol]

8. 2-Acyl-sn-glycero-3-phosphoethanolamine (n-C14:0) transporter via facilitated diffusion (periplasm)
   2-Acyl-sn-glycero-3-phosphoethanolamine (n-C14:0) [periplasm] → 2-Acyl-sn-glycero-3-phosphoethanolamine (n-C14:0) [cytosol]

9. 2-Acyl-sn-glycero-3-phosphoethanolamine (n-C14:1) transporter via facilitated diffusion (periplasm)
   2-Acyl-sn-glycero-3-phosphoethanolamine (n-C14:1) [periplasm] → 2-Acyl-sn-glycero-3-phosphoethanolamine (n-C14:1) [cytosol]

10. 2-Acyl-sn-glycero-3-phosphoethanolamine (n-C16:0) transporter via facilitated diffusion (periplasm)
   2-Acyl-sn-glycero-3-phosphoethanolamine (n-C16:0) [periplasm] → 2-Acyl-sn-glycero-3-phosphoethanolamine (n-C16:0) [cytosol]

11. 2-Acyl-sn-glycero-3-phosphoethanolamine (n-C16:1) transporter via facilitated diffusion (periplasm)
   2-Acyl-sn-glycero-3-phosphoethanolamine (n-C16:1) [periplasm] → 2-Acyl-sn-glycero-3-phosphoethanolamine (n-C16:1) [cytosol]

12. 2-Acyl-sn-glycero-3-phosphoethanolamine (n-C18:0) transporter via facilitated diffusion (periplasm)
   2-Acyl-sn-glycero-3-phosphoethanolamine (n-C18:0) [periplasm] → 2-Acyl-sn-glycero-3-phosphoethanolamine (n-C18:0) [cytosol]

13. 2-Acyl-sn-glycero-3-phosphoethanolamine (n-C18:1) transporter via facilitated diffusion (periplasm)
   2-Acyl-sn-glycero-3-phosphoethanolamine (n-C18:1) [periplasm] → 2-Acyl-sn-glycero-3-phosphoethanolamine (n-C18:1) [cytosol]

14. 2-Acyl-sn-glycero-3-phosphoglycerol (n-C12:0) transporter via facilitated diffusion (periplasm)
   2-Acyl-sn-glycero-3-phosphoglycerol (n-C12:0) [periplasm] → 2-Acyl-sn-glycero-3-phosphoglycerol (n-C12:0) [cytosol]

15. 2-Acyl-sn-glycero-3-phosphoglycerol (n-C14:0) transporter via facilitated diffusion (periplasm)
   2-Acyl-sn-glycero-3-phosphoglycerol (n-C14:0) [periplasm] → 2-Acyl-sn-glycero-3-phosphoglycerol (n-C14:0) [cytosol]

16. 2-Acyl-sn-glycero-3-phosphoglycerol (n-C14:1) transporter via facilitated diffusion (periplasm)
   2-Acyl-sn-glycero-3-phosphoglycerol (n-C14:1) [periplasm] → 2-Acyl-sn-glycero-3-phosphoglycerol (n-C14:1) [cytosol]

17. 2-Acyl-sn-glycero-3-phosphoglycerol (n-C16:0) transporter via facilitated diffusion (periplasm)
   2-Acyl-sn-glycero-3-phosphoglycerol (n-C16:0) [periplasm] → 2-Acyl-sn-glycero-3-phosphoglycerol (n-C16:0) [cytosol]

18. 2-Acyl-sn-glycero-3-phosphoglycerol (n-C16:1) transporter via facilitated diffusion (periplasm)
   2-Acyl-sn-glycero-3-phosphoglycerol (n-C16:1) [periplasm] → 2-Acyl-sn-glycero-3-phosphoglycerol (n-C16:1) [cytosol]

19. 2-Acyl-sn-glycero-3-phosphoglycerol (n-C18:0) transporter via facilitated diffusion (periplasm)
   2-Acyl-sn-glycero-3-phosphoglycerol (n-C18:0) [periplasm] → 2-Acyl-sn-glycero-3-phosphoglycerol (n-C18:0) [cytosol]

20. 2-Acyl-sn-glycero-3-phosphoglycerol (n-C18:1) transporter via facilitated diffusion (periplasm)
   2-Acyl-sn-glycero-3-phosphoglycerol (n-C18:1) [periplasm] → 2-Acyl-sn-glycero-3-phosphoglycerol (n-C18:1) [cytosol]

21. 2DHGLCNkt tpp
   H+ [periplasm] + 2-Dehydro-D-gluconate [periplasm] → H+ [cytosol] + 2-Dehydro-D-gluconate [cytosol]
   Genes: WP_051831157.1

22. 3OXOADPt LPAREN pp RPAREN
   H+ [periplasm] + 3-Oxoadipate [periplasm] ⇌ H+ [cytosol] + 3-Oxoadipate [cytosol]
   Genes: WP_051830545.1

23. 4-hydroxybenzoaldehyde transport in via proton symport  (periplasm)
   H+ [periplasm] + 4-Hydroxybenzaldehyde [periplasm] → H+ [cytosol] + 4-Hydroxybenzaldehyde [cytosol]

24. 4 hydroxyphenylacetate transport in via proton symport periplasm
   H+ [periplasm] + 4-Hydroxyphenylacetate [periplasm] → H+ [cytosol] + 4-Hydroxyphenylacetate [cytosol]
   Genes: WP_037958608.1 or WP_051831337.1 or WP_051831755.1 or WP_078600694.1

25. N-acetylneuraminate proton symport (periplasm)
   N-Acetylneuraminate [periplasm] + H+ [periplasm] → N-Acetylneuraminate [cytosol] + H+ [cytosol]
   Genes: WP_037959606.1

26. Acetate reversible transport via proton symport (periplasm)
   Acetate [periplasm] + H+ [periplasm] ⇌ Acetate [cytosol] + H+ [cytosol]
   Genes: WP_078600997.1

27. Adenine transport via proton symport (reversible) (periplasm)
   Adenine [periplasm] + H+ [periplasm] ⇌ Adenine [cytosol] + H+ [cytosol]
   Genes: WP_030252520.1 or WP_030254471.1

28. Adenosine transport in via proton symport (periplasm)
   Adenosine [periplasm] + H+ [periplasm] ⇌ Adenosine [cytosol] + H+ [cytosol]

29. 2-oxoglutarate reversible transport via symport (periplasm)
   2-Oxoglutarate [periplasm] + H+ [periplasm] ⇌ 2-Oxoglutarate [cytosol] + H+ [cytosol]
   Genes: WP_030258030.1 or WP_051830545.1

30. D-alanyl-D-alanine (DalaDala) transport via ABC system (periplasm)
   ATP [cytosol] + H2O [cytosol] + D-Alanyl-D-alanine [periplasm] → ADP [cytosol] + D-Alanyl-D-alanine [cytosol] + H+ [cytosol] + Phosphate [cytosol]
   Genes: (WP_030252816.1 and WP_030252818.1 and WP_030253628.1 and WP_030264010.1 and WP_030264011.1) or (WP_030252816.1 and WP_030252818.1 and WP_030253628.1 and WP_030264010.1 and WP_030264029.1) or (WP_030252818.1 and WP_030253628.1 and WP_030258228.1 and WP_030264011.1 and WP_051830843.1)

31. L-alanine transport in via proton symport (periplasm)
   L-Alanine [periplasm] + H+ [periplasm] → L-Alanine [cytosol] + H+ [cytosol]
   Genes: WP_030250250.1

32. Allantoin transport in via proton symport (periplasm)
   Allantoin [periplasm] + H+ [periplasm] ⇌ Allantoin [cytosol] + H+ [cytosol]
   Genes: WP_030265062.1

33. L-arginine transport via ABC system (periplasm), EC 3.6.3.21
   ATP [cytosol] + H2O [cytosol] + L-Arginine [periplasm] → ADP [cytosol] + L-Arginine [cytosol] + H+ [cytosol] + Phosphate [cytosol]
   Genes: WP_030258870.1 and WP_030266824.1

34. Arginine/agmatine antiport (periplasm)
   Agmatine [cytosol] + L-Arginine [periplasm] ⇌ L-Arginine [cytosol] + Agmatine [periplasm]
   Genes: WP_078599979.1

35. Arginine/ornithine antiporter (periplasm)
   Ornithine [cytosol] + L-Arginine [periplasm] ⇌ L-Arginine [cytosol] + Ornithine [periplasm]
   Genes: WP_030261110.1

36. L-asparagine reversible transport via proton symport (periplasm)
   L-Asparagine [periplasm] + H+ [periplasm] ⇌ L-Asparagine [cytosol] + H+ [cytosol]
   Genes: WP_030264954.1

37. Arsenite transporter via sodium antiport (periplasm)
   Arsenite [cytosol] + Sodium [periplasm] → Sodium [cytosol] + Arsenite [periplasm]
   Genes: WP_030263682.1

38. Arsenite efflux via ATP hydrolysis (periplasm), EC 3.6.3.16
   Arsenite [cytosol] + ATP [cytosol] + H2O [cytosol] → ADP [cytosol] + H+ [cytosol] + Phosphate [cytosol] + Arsenite [periplasm]
   Genes: WP_030261031.1

39. Aspartate transport via proton symport (2 H) (periplasm)
   L-Aspartate [periplasm] + 2 H+ [periplasm] → L-Aspartate [cytosol] + 2 H+ [cytosol]
   Genes: WP_078600084.1 or WP_078600997.1

40. Beta-alanine transport in via proton symport (periplasm)
   Beta-Alanine [periplasm] + H+ [periplasm] → Beta-Alanine [cytosol] + H+ [cytosol]
   Genes: WP_030250250.1

41. Butanesulfonate transport via ABC system (periplasm)
   ATP [cytosol] + H2O [cytosol] + Butanesulfonate [periplasm] → ADP [cytosol] + Butanesulfonate [cytosol] + H+ [cytosol] + Phosphate [cytosol]
   Genes: WP_030252463.1 and WP_030252465.1 and WP_030252467.1

42. Butyrate transport via proton symport, reversible (periplasm)
   Butyrate (n-C4:0) [periplasm] + H+ [periplasm] ⇌ Butyrate (n-C4:0) [cytosol] + H+ [cytosol]

43. Benzoate transport in via proton symport (periplasm)
   H+ [periplasm] + Benzoate [periplasm] → H+ [cytosol] + Benzoate [cytosol]
   Genes: WP_051831311.1 or WP_078600997.1

44. Calcium transport via ABC system (periplasm), EC 3.6.3.8
   ATP [cytosol] + H2O [cytosol] + Calcium [periplasm] → ADP [cytosol] + Calcium [cytosol] + H+ [cytosol] + Phosphate [cytosol]
   Genes: WP_030254477.1

45. L-Cysteinylglycine (Cys-Gly) transport via ABC system (periplasm)
   ATP [cytosol] + H2O [cytosol] + Cys-Gly [periplasm] → ADP [cytosol] + Cys-Gly [cytosol] + H+ [cytosol] + Phosphate [cytosol]
   Genes: (WP_030252816.1 and WP_030252818.1 and WP_030253628.1 and WP_030264010.1 and WP_030264011.1) or (WP_030252816.1 and WP_030252818.1 and WP_030253628.1 and WP_030264010.1 and WP_030264029.1) or (WP_030252818.1 and WP_030253628.1 and WP_030258228.1 and WP_030264011.1 and WP_051830843.1)

46. Choline transport via ABC system (periplasm)
   ATP [cytosol] + H2O [cytosol] + Choline [periplasm] → ADP [cytosol] + Choline [cytosol] + H+ [cytosol] + Phosphate [cytosol]
   Genes: WP_030250308.1 and WP_030250313.1 and WP_051831427.1

47. CITt kt
   Citrate [periplasm] + H+ [periplasm] → Citrate [cytosol] + H+ [cytosol]
   Genes: WP_030252214.1

48. CO2 transporter via diffusion (periplasm)
   CO2 [periplasm] ⇌ CO2 [cytosol]
   Genes: none (spontaneous)

49. L-carnitine transport via ABC system (periplasm)
   ATP [cytosol] + H2O [cytosol] + L-Carnitine [periplasm] → ADP [cytosol] + L-Carnitine [cytosol] + H+ [cytosol] + Phosphate [cytosol]
   Genes: WP_030250308.1 and WP_030250313.1 and WP_051831427.1

50. L-carnitine outward transport (H+ antiport)
   L-Carnitine [periplasm] + H+ [periplasm] ⇌ L-Carnitine [cytosol] + H+ [cytosol]
   Genes: WP_078599669.1

51. D-carnitine outward transport (H+ antiport)
   D-Carnitine [periplasm] + H+ [periplasm] ⇌ D-Carnitine [cytosol] + H+ [cytosol]
   Genes: WP_078599669.1

52. Crotonobetaine transport via ABC system (periplasm)
   ATP [cytosol] + H2O [cytosol] + Crotonobetaine [periplasm] → ADP [cytosol] + Crotonobetaine [cytosol] + H+ [cytosol] + Phosphate [cytosol]

53. Cronobetaine outward transport (H+ antiport)
   Crotonobetaine [periplasm] + H+ [periplasm] ⇌ Crotonobetaine [cytosol] + H+ [cytosol]
   Genes: WP_078599669.1

54. L-cysteine uptake via ABC system (periplasm), EC 3.6.3.21
   ATP [cytosol] + H2O [cytosol] + L-Cysteine [periplasm] → ADP [cytosol] + L-Cysteine [cytosol] + H+ [cytosol] + Phosphate [cytosol]
   Genes: WP_030253658.1 and WP_030258868.1 and WP_030266819.1

55. Cytidine transport in via proton symport (periplasm)
   Cytidine [periplasm] + H+ [periplasm] ⇌ Cytidine [cytosol] + H+ [cytosol]

56. D-alanine transport in via proton symport (periplasm)
   D-Alanine [periplasm] + H+ [periplasm] → D-Alanine [cytosol] + H+ [cytosol]
   Genes: WP_030250250.1

57. D-lactate transport via proton symport (periplasm)
   H+ [periplasm] + D-Lactate [periplasm] ⇌ H+ [cytosol] + D-Lactate [cytosol]
   Genes: WP_030266033.1

58. D-serine transport in via proton symport (periplasm)
   H+ [periplasm] + D-Serine [periplasm] → H+ [cytosol] + D-Serine [cytosol]
   Genes: WP_030250250.1

59. Ethanesulfonate transport via ABC system (periplasm)
   ATP [cytosol] + H2O [cytosol] + Ethanesulfonate [periplasm] → ADP [cytosol] + Ethanesulfonate [cytosol] + H+ [cytosol] + Phosphate [cytosol]
   Genes: (WP_030252463.1 and WP_030252465.1 and WP_030252467.1) or (WP_030253897.1 and WP_051831022.1 and WP_051831081.1)

60. Ethanol reversible transport via diffusion (periplasm)
   Ethanol [periplasm] ⇌ Ethanol [cytosol]
   Genes: none (spontaneous)

61. Iron (II) transport via ABC system (GTP) (periplasm)
   GTP [cytosol] + H2O [cytosol] + Fe2+ [periplasm] → Fe2+ [cytosol] + GDP [cytosol] + H+ [cytosol] + Phosphate [cytosol]
   Genes: WP_030249622.1

62. Iron (III) transport via ABC system (GTP) (periplasm)
   GTP [cytosol] + H2O [cytosol] + Fe3+ [periplasm] → Fe3+ [cytosol] + GDP [cytosol] + H+ [cytosol] + Phosphate [cytosol]
   Genes: WP_030249622.1

63. Enterochelin transport2 via ABC system periplasm
   ATP [cytosol] + Enterochelin [cytosol] + H2O [cytosol] → ADP [cytosol] + H+ [cytosol] + Phosphate [cytosol] + Enterochelin [periplasm]
   Genes: WP_030249997.1

64. Enterochelin transport (secretion)
   Enterochelin [cytosol] + H+ [periplasm] → H+ [cytosol] + Enterochelin [periplasm]
   Genes: WP_078600136.1

65. Fumarate transport via proton symport (2 H) (periplasm)
   Fumarate [periplasm] + 2 H+ [periplasm] → Fumarate [cytosol] + 2 H+ [cytosol]
   Genes: WP_078600084.1 or WP_078600997.1

66. Sn-glycerol-3-phosphoglycerol transport via ABC system (periplasm)
   ATP [cytosol] + H2O [cytosol] + Glycerophosphoglycerol [periplasm] → ADP [cytosol] + Glycerophosphoglycerol [cytosol] + H+ [cytosol] + Phosphate [cytosol]

67. L-galactonate transport via proton symport (periplasm)
   L-Galactonate [periplasm] + H+ [periplasm] → L-Galactonate [cytosol] + H+ [cytosol]
   Genes: WP_051831755.1

68. D-galactonate transport via proton symport (periplasm)
   D-Galactonate [periplasm] + H+ [periplasm] → D-Galactonate [cytosol] + H+ [cytosol]
   Genes: WP_063829422.1

69. D-galactarte transport via proton symport, reversible (periplasm)
   D-Galactarate [periplasm] + H+ [periplasm] ⇌ D-Galactarate [cytosol] + H+ [cytosol]
   Genes: WP_030255467.1 or WP_063829422.1

70. D-galactose transport in via proton symport (periplasm)
   D-Galactose [periplasm] + H+ [periplasm] → D-Galactose [cytosol] + H+ [cytosol]
   Genes: WP_078600404.1

71. D-galacturonate transport via proton symport, reversible (periplasm)
   D-Galacturonate [periplasm] + H+ [periplasm] ⇌ D-Galacturonate [cytosol] + H+ [cytosol]
   Genes: WP_051830969.1

72. D-gluconate transport via proton symport, reversible (periplasm)
   D-Gluconate [periplasm] + H+ [periplasm] ⇌ D-Gluconate [cytosol] + H+ [cytosol]
   Genes: WP_030254093.1 or WP_030255660.1

73. D-glucarate transport via proton symport, reversible (periplasm)
   D-Glucarate [periplasm] + H+ [periplasm] ⇌ D-Glucarate [cytosol] + H+ [cytosol]
   Genes: WP_030255467.1 or WP_063829422.1

74. D-glucose transport in via proton symport (periplasm)
   D-Glucose [periplasm] + H+ [periplasm] → D-Glucose [cytosol] + H+ [cytosol]
   Genes: WP_030267095.1 or WP_078600404.1

75. D-glucuronate transport via proton symport, reversible (periplasm)
   D-Glucuronate [periplasm] + H+ [periplasm] ⇌ D-Glucuronate [cytosol] + H+ [cytosol]
   Genes: WP_051830969.1

76. Glycine betaine transport via ABC system (periplasm)
   ATP [cytosol] + H2O [cytosol] + Glycine betaine [periplasm] → ADP [cytosol] + Glycine betaine [cytosol] + H+ [cytosol] + Phosphate [cytosol]
   Genes: WP_030250308.1 and WP_030250313.1 and WP_051831427.1

77. Glycine betaine transport via proton symport (periplasm)
   Glycine betaine [periplasm] + H+ [periplasm] → Glycine betaine [cytosol] + H+ [cytosol]
   Genes: WP_078599669.1

78. Glycerol-3-phosphate : phosphate antiporter (periplasm)
   Phosphate [cytosol] + Glycerol 3-phosphate [periplasm] → Glycerol 3-phosphate [cytosol] + Phosphate [periplasm]
   Genes: WP_078600677.1

79. D-glycerate transport via proton symport, reversible (periplasm)
   (R)-Glycerate [periplasm] + H+ [periplasm] ⇌ (R)-Glycerate [cytosol] + H+ [cytosol]
   Genes: WP_030255467.1 or WP_063829422.1

80. Glycolate transport via proton symport, reversible (periplasm)
   Glycolate [periplasm] + H+ [periplasm] ⇌ Glycolate [cytosol] + H+ [cytosol]
   Genes: WP_030266033.1

81. Glycerol transport via channel (periplasm)
   Glycerol [cytosol] ⇌ Glycerol [periplasm]
   Genes: none (spontaneous)

82. Glycine transport in via proton symport (periplasm)
   Glycine [periplasm] + H+ [periplasm] → Glycine [cytosol] + H+ [cytosol]
   Genes: WP_030250250.1

83. Guanosine transport in via proton symport (periplasm)
   Guanosine [periplasm] + H+ [periplasm] → Guanosine [cytosol] + H+ [cytosol]

84. Reduced glutathione via ABC system (periplasm)
   ATP [cytosol] + H2O [cytosol] + Reduced glutathione [periplasm] → ADP [cytosol] + Reduced glutathione [cytosol] + H+ [cytosol] + Phosphate [cytosol]
   Genes: (WP_030252816.1 and WP_030252818.1 and WP_030255563.1 and WP_051831346.1) or (WP_030252816.1 and WP_030252818.1 and WP_051831346.1 and WP_078599967.1) or (WP_030252816.1 and WP_030254877.1 and WP_030258236.1 and WP_051831346.1) or (WP_030252816.1 and WP_030258236.1 and WP_051831346.1 and WP_078599967.1)

85. H2O transport via diffusion (periplasm)
   H2O [periplasm] ⇌ H2O [cytosol]
   Genes: WP_030251942.1 (can also be spontaneous)

86. Hexanoate transport via proton symport, reversible (periplasm)
   H+ [periplasm] + Hexanoate (n-C6:0) [periplasm] ⇌ H+ [cytosol] + Hexanoate (n-C6:0) [cytosol]

87. L-histidine transport via ABC system (periplasm), EC 3.6.3.21
   ATP [cytosol] + H2O [cytosol] + L-Histidine [periplasm] → ADP [cytosol] + H+ [cytosol] + L-Histidine [cytosol] + Phosphate [cytosol]
   Genes: WP_030258870.1 and WP_030266824.1

88. L-histidine reversible transport via proton symport (periplasm)
   H+ [periplasm] + L-Histidine [periplasm] ⇌ H+ [cytosol] + L-Histidine [cytosol]
   Genes: WP_063829451.1

89. Na+/myo-inositol symporter (periplasm)
   Myo-Inositol [periplasm] + Sodium [periplasm] → Myo-Inositol [cytosol] + Sodium [cytosol]
   Genes: WP_030262112.1

90. Inosine transport in via proton symport (periplasm)
   H+ [periplasm] + Inosine [periplasm] ⇌ H+ [cytosol] + Inosine [cytosol]

91. Isethionate transport via ABC system (periplasm)
   ATP [cytosol] + H2O [cytosol] + Isethionic acid [periplasm] → ADP [cytosol] + H+ [cytosol] + Isethionic acid [cytosol] + Phosphate [cytosol]
   Genes: (WP_030252463.1 and WP_030252465.1 and WP_030252467.1) or (WP_030253897.1 and WP_051831022.1 and WP_051831081.1)

92. Lactose transport via proton aniport (periplasm)
   Lactose [cytosol] + H+ [periplasm] → H+ [cytosol] + Lactose [periplasm]
   Genes: WP_030259540.1 or WP_078601039.1

93. L-lactate reversible transport via proton symport (periplasm)
   H+ [periplasm] + L-Lactate [periplasm] ⇌ H+ [cytosol] + L-Lactate [cytosol]
   Genes: WP_030266033.1

94. D-Malate transport via proton symport (2 H) (periplasm)
   2 H+ [periplasm] + D-Malate [periplasm] → 2 H+ [cytosol] + D-Malate [cytosol]
   Genes: WP_078600084.1 or WP_078600997.1

95. Malate transport via proton symport (2 H) (periplasm)
   2 H+ [periplasm] + L-Malate [periplasm] → 2 H+ [cytosol] + L-Malate [cytosol]
   Genes: WP_078600084.1 or WP_078600997.1

96. Methanol reversible transport via diffusion (periplasm)
   Methanol [periplasm] ⇌ Methanol [cytosol]
   Genes: none (spontaneous)

97. Methanesulfonate transport via ABC system (periplasm)
   ATP [cytosol] + H2O [cytosol] + Methanesulfonate [periplasm] → ADP [cytosol] + H+ [cytosol] + Methanesulfonate [cytosol] + Phosphate [cytosol]
   Genes: (WP_030252463.1 and WP_030252465.1 and WP_030252467.1) or (WP_030253897.1 and WP_051831022.1 and WP_051831081.1)

98. Oxaloacetate transport via proton symport 2 H  periplasm
   2 H+ [periplasm] + Oxaloacetate [periplasm] → 2 H+ [cytosol] + Oxaloacetate [cytosol]
   Genes: WP_037959196.1 or WP_078600084.1 or WP_078600997.1

99. Orotate transport via proton symport (2 H) (periplasm)
   2 H+ [periplasm] + Orotate [periplasm] → 2 H+ [cytosol] + Orotate [cytosol]
   Genes: WP_078600084.1 or WP_078600997.1

100. Oxalate:Formate antiporter (periplasm)
   Formate [cytosol] + Oxalate [periplasm] ⇌ Oxalate [cytosol] + Formate [periplasm]
   Genes: WP_030252184.1

101. Phosphatidate transport via ABC system (n-C12:0, periplasm)
   ATP [cytosol] + H2O [cytosol] + 1,2-didodecanoyl-sn-glycerol 3-phosphate [cytosol] → ADP [cytosol] + H+ [cytosol] + Phosphate [cytosol] + 1,2-didodecanoyl-sn-glycerol 3-phosphate [periplasm]
   Genes: WP_030253730.1 or WP_078600227.1

102. Phosphatidate transport via ABC system (n-C14:0, periplasm)
   ATP [cytosol] + H2O [cytosol] + 1,2-ditetradecanoyl-sn-glycerol 3-phosphate [cytosol] → ADP [cytosol] + H+ [cytosol] + Phosphate [cytosol] + 1,2-ditetradecanoyl-sn-glycerol 3-phosphate [periplasm]
   Genes: WP_030253730.1 or WP_078600227.1

103. Phosphatidate transport via ABC system (n-C14:1, periplasm)
   ATP [cytosol] + H2O [cytosol] + 1,2-ditetradec-7-enoyl-sn-glycerol 3-phosphate [cytosol] → ADP [cytosol] + H+ [cytosol] + Phosphate [cytosol] + 1,2-ditetradec-7-enoyl-sn-glycerol 3-phosphate [periplasm]
   Genes: WP_030253730.1 or WP_078600227.1

104. Phosphatidate transport via ABC system (n-C16:1, periplasm)
   ATP [cytosol] + H2O [cytosol] + 1,2-dihexadec-9-enoyl-sn-glycerol 3-phosphate [cytosol] → ADP [cytosol] + H+ [cytosol] + Phosphate [cytosol] + 1,2-dihexadec-9-enoyl-sn-glycerol 3-phosphate [periplasm]
   Genes: WP_030253730.1 or WP_078600227.1

105. Phosphatidate transport via ABC system (n-C18:0, periplasm)
   ATP [cytosol] + H2O [cytosol] + 1,2-dioctadecanoyl-sn-glycerol 3-phosphate [cytosol] → ADP [cytosol] + H+ [cytosol] + Phosphate [cytosol] + 1,2-dioctadecanoyl-sn-glycerol 3-phosphate [periplasm]
   Genes: WP_030253730.1 or WP_078600227.1

106. Phosphatidate transport via ABC system (n-C18:1, periplasm)
   ATP [cytosol] + H2O [cytosol] + 1,2-dioctadec-11-enoyl-sn-glycerol 3-phosphate [cytosol] → ADP [cytosol] + H+ [cytosol] + Phosphate [cytosol] + 1,2-dioctadec-11-enoyl-sn-glycerol 3-phosphate [periplasm]
   Genes: WP_030253730.1 or WP_078600227.1

107. Phenylacetic acid transport via sodium symport MSF
   Sodium [periplasm] + Phenylacetic acid [periplasm] ⇌ Sodium [cytosol] + Phenylacetic acid [cytosol]

108. Phosphatidylethanolamine transport via ABC system (n-C12:0, periplasm)
   ATP [cytosol] + H2O [cytosol] + Phosphatidylethanolamine (didodecanoyl, n-C12:0) [cytosol] → ADP [cytosol] + H+ [cytosol] + Phosphate [cytosol] + Phosphatidylethanolamine (didodecanoyl, n-C12:0) [periplasm]
   Genes: WP_030253730.1 or WP_030258299.1 or WP_078600227.1

109. Phosphatidylethanolamine transport via ABC system (n-C14:0, periplasm)
   ATP [cytosol] + H2O [cytosol] + Phosphatidylethanolamine (ditetradecanoyl, n-C14:0) [cytosol] → ADP [cytosol] + H+ [cytosol] + Phosphate [cytosol] + Phosphatidylethanolamine (ditetradecanoyl, n-C14:0) [periplasm]
   Genes: WP_030253730.1 or WP_078600227.1

110. Phosphatidylethanolamine transport via ABC system (n-C14:1, periplasm)
   ATP [cytosol] + H2O [cytosol] + Phosphatidylethanolamine (ditetradec-7-enoyl, n-C14:1) [cytosol] → ADP [cytosol] + H+ [cytosol] + Phosphate [cytosol] + Phosphatidylethanolamine (ditetradec-7-enoyl, n-C14:1) [periplasm]
   Genes: WP_030253730.1 or WP_078600227.1

111. Phosphatidylethanolamine transport via ABC system (n-C16:0, periplasm)
   ATP [cytosol] + H2O [cytosol] + Phosphatidylethanolamine (dihexadecanoyl, n-C16:0) [cytosol] → ADP [cytosol] + H+ [cytosol] + Phosphate [cytosol] + Phosphatidylethanolamine (dihexadecanoyl, n-C16:0) [periplasm]
   Genes: WP_030253730.1 or WP_030258299.1 or WP_078600227.1

112. Phosphatidylethanolamine transport via ABC system (n-C16:1, periplasm)
   ATP [cytosol] + H2O [cytosol] + Phosphatidylethanolamine (dihexadec-9enoyl, n-C16:1) [cytosol] → ADP [cytosol] + H+ [cytosol] + Phosphate [cytosol] + Phosphatidylethanolamine (dihexadec-9enoyl, n-C16:1) [periplasm]
   Genes: WP_030253730.1 or WP_030258299.1 or WP_078600227.1

113. Phosphatidylethanolamine transport via ABC system (n-C18:0, periplasm)
   ATP [cytosol] + H2O [cytosol] + Phosphatidylethanolamine (dioctadecanoyl, n-C18:0) [cytosol] → ADP [cytosol] + H+ [cytosol] + Phosphate [cytosol] + Phosphatidylethanolamine (dioctadecanoyl, n-C18:0) [periplasm]
   Genes: WP_030253730.1 or WP_030258299.1 or WP_078600227.1

114. Phosphatidylethanolamine transport via ABC system (n-C18:1, periplasm)
   ATP [cytosol] + H2O [cytosol] + Phosphatidylethanolamine (dioctadec-11-enoyl, n-C18:1) [cytosol] → ADP [cytosol] + H+ [cytosol] + Phosphate [cytosol] + Phosphatidylethanolamine (dioctadec-11-enoyl, n-C18:1) [periplasm]
   Genes: WP_030253730.1 or WP_030258299.1 or WP_078600227.1

115. Phosphatidylglycerol transport via ABC system (n-C12:0, periplasm)
   ATP [cytosol] + H2O [cytosol] + Phosphatidylglycerol (didodecanoyl, n-C12:0) [cytosol] → ADP [cytosol] + H+ [cytosol] + Phosphate [cytosol] + Phosphatidylglycerol (didodecanoyl, n-C12:0) [periplasm]
   Genes: WP_030253730.1 or WP_078600227.1

116. Phosphatidylglycerol transport via ABC system (n-C14:0, periplasm)
   ATP [cytosol] + H2O [cytosol] + Phosphatidylglycerol (ditetradecanoyl, n-C14:0) [cytosol] → ADP [cytosol] + H+ [cytosol] + Phosphate [cytosol] + Phosphatidylglycerol (ditetradecanoyl, n-C14:0) [periplasm]
   Genes: WP_030253730.1 or WP_078600227.1

117. Phosphatidylglycerol transport via ABC system (n-C14:1, periplasm)
   ATP [cytosol] + H2O [cytosol] + Phosphatidylglycerol (ditetradec-7-enoyl, n-C14:1) [cytosol] → ADP [cytosol] + H+ [cytosol] + Phosphate [cytosol] + Phosphatidylglycerol (ditetradec-7-enoyl, n-C14:1) [periplasm]
   Genes: WP_030253730.1 or WP_078600227.1

118. Phosphatidylglycerol transport via ABC system (n-C16:0, periplasm)
   ATP [cytosol] + H2O [cytosol] + Phosphatidylglycerol (dihexadecanoyl, n-C16:0) [cytosol] → ADP [cytosol] + H+ [cytosol] + Phosphate [cytosol] + Phosphatidylglycerol (dihexadecanoyl, n-C16:0) [periplasm]
   Genes: WP_030253730.1 or WP_078600227.1

119. Phosphatidylglycerol transport via ABC system (n-C16:1, periplasm)
   ATP [cytosol] + H2O [cytosol] + Phosphatidylglycerol (dihexadec-9-enoyl, n-C16:1) [cytosol] → ADP [cytosol] + H+ [cytosol] + Phosphate [cytosol] + Phosphatidylglycerol (dihexadec-9-enoyl, n-C16:1) [periplasm]
   Genes: WP_030253730.1 or WP_078600227.1

120. Phosphatidylglycerol transport via ABC system (n-C18:0, periplasm)
   ATP [cytosol] + H2O [cytosol] + Phosphatidylglycerol (dioctadecanoyl, n-C18:0) [cytosol] → ADP [cytosol] + H+ [cytosol] + Phosphate [cytosol] + Phosphatidylglycerol (dioctadecanoyl, n-C18:0) [periplasm]
   Genes: WP_030253730.1 or WP_078600227.1

121. Phosphatidylglycerol transport via ABC system (n-C18:1, periplasm)
   ATP [cytosol] + H2O [cytosol] + Phosphatidylglycerol (dioctadec-11-enoyl, n-C18:1) [cytosol] → ADP [cytosol] + H+ [cytosol] + Phosphate [cytosol] + Phosphatidylglycerol (dioctadec-11-enoyl, n-C18:1) [periplasm]
   Genes: WP_030253730.1 or WP_078600227.1

122. Phosphatidylglycerophosphate transport via ABC system (n-C12:0, periplasm)
   ATP [cytosol] + H2O [cytosol] + Phosphatidylglycerophosphate (didodecanoyl, n-C12:0) [cytosol] → ADP [cytosol] + H+ [cytosol] + Phosphate [cytosol] + Phosphatidylglycerophosphate (didodecanoyl, n-C12:0) [periplasm]
   Genes: WP_030253730.1 or WP_030258299.1 or WP_078600227.1

123. Phosphatidylglycerophosphate transport via ABC system (n-C14:0, periplasm)
   ATP [cytosol] + H2O [cytosol] + Phosphatidylglycerophosphate (ditetradecanoyl, n-C14:0) [cytosol] → ADP [cytosol] + H+ [cytosol] + Phosphate [cytosol] + Phosphatidylglycerophosphate (ditetradecanoyl, n-C14:0) [periplasm]
   Genes: WP_030253730.1 or WP_078600227.1

124. Phosphatidylglycerophosphate transport via ABC system (n-C16:0, periplasm)
   ATP [cytosol] + H2O [cytosol] + Phosphatidylglycerophosphate (dihexadecanoyl, n-C16:0) [cytosol] → ADP [cytosol] + H+ [cytosol] + Phosphate [cytosol] + Phosphatidylglycerophosphate (dihexadecanoyl, n-C16:0) [periplasm]
   Genes: WP_030253730.1 or WP_030258299.1 or WP_078600227.1

125. Protoheme transport via ABC system (periplasm), EC 3.6.3.41
   ATP [cytosol] + H2O [cytosol] + Protoheme [cytosol] → ADP [cytosol] + H+ [cytosol] + Phosphate [cytosol] + Protoheme [periplasm]

126. L-phenylalanine reversible transport via proton symport (periplasm)
   H+ [periplasm] + L-Phenylalanine [periplasm] ⇌ H+ [cytosol] + L-Phenylalanine [cytosol]
   Genes: WP_063829451.1

127. Inorganic diphosphatase (one proton translocation) (periplasm), EC 3.6.1.1
   H2O [cytosol] + Diphosphate [cytosol] → 2 Phosphate [cytosol] + H+ [periplasm]
   Genes: WP_030260179.1

128. H+/Propionate symporter (periplasm)
   H+ [periplasm] + Propionate (n-C3:0) [periplasm] → H+ [cytosol] + Propionate (n-C3:0) [cytosol]

129. L-proline transport via ABC system (periplasm)
   ATP [cytosol] + H2O [cytosol] + L-Proline [periplasm] → ADP [cytosol] + H+ [cytosol] + Phosphate [cytosol] + L-Proline [cytosol]
   Genes: WP_030250308.1 and WP_030250313.1 and WP_051831427.1

130. L-proline reversible transport via proton symport (periplasm)
   H+ [periplasm] + L-Proline [periplasm] ⇌ H+ [cytosol] + L-Proline [cytosol]
   Genes: WP_051831468.1 or WP_078599669.1

131. L-Prolinylglycine (Pro-Gly) transport via ABC system (periplasm)
   ATP [cytosol] + H2O [cytosol] + L-Prolinylglycine [periplasm] → ADP [cytosol] + H+ [cytosol] + Phosphate [cytosol] + L-Prolinylglycine [cytosol]
   Genes: (WP_030252816.1 and WP_030252818.1 and WP_030253628.1 and WP_030264010.1 and WP_030264011.1) or (WP_030252816.1 and WP_030252818.1 and WP_030253628.1 and WP_030264010.1 and WP_030264029.1) or (WP_030252818.1 and WP_030253628.1 and WP_030258228.1 and WP_030264011.1 and WP_051830843.1)

132. Psicoselysine transport via proton symport (periplasm)
   H+ [periplasm] + Psicoselysine [periplasm] → H+ [cytosol] + Psicoselysine [cytosol]

133. Putrescine transport via ABC system (periplasm), EC 3.6.3.31
   ATP [cytosol] + H2O [cytosol] + Putrescine [periplasm] → ADP [cytosol] + H+ [cytosol] + Phosphate [cytosol] + Putrescine [cytosol]
   Genes: WP_030250152.1 or (WP_030250569.1 and WP_030250572.1 and WP_030250574.1 and WP_030250577.1)

134. Putrescine transport in via proton symport
   H+ [periplasm] + Putrescine [periplasm] → H+ [cytosol] + Putrescine [cytosol]
   Genes: WP_030255256.1

135. P XYLtpp
   P-methyltoluene [periplasm] ⇌ P-methyltoluene [cytosol]

136. D-ribose transport via ABC system (periplasm), EC 3.6.3.17
   ATP [cytosol] + H2O [cytosol] + D-Ribose [periplasm] → ADP [cytosol] + H+ [cytosol] + Phosphate [cytosol] + D-Ribose [cytosol]
   Genes: WP_051831741.1

137. Salmochelin S4 transport via ABC system periplasm
   ATP [cytosol] + H2O [cytosol] + Salmochelin-S4 [cytosol] → ADP [cytosol] + H+ [cytosol] + Phosphate [cytosol] + Salmochelin-S4 [periplasm]
   Genes: WP_030249997.1

138. Salicin transport via PEPPyr  periplasm
   Phosphoenolpyruvate [cytosol] + Salicin [periplasm] → Pyruvate [cytosol] + Salicin 6-phosphate [cytosol]

139. Shikimate transport in via proton symport (periplasm)
   H+ [periplasm] + Shikimate [periplasm] → H+ [cytosol] + Shikimate [cytosol]
   Genes: WP_030250859.1

140. Sulfoacetate transport via ABC system (periplasm)
   ATP [cytosol] + H2O [cytosol] + Sulfoacetate [periplasm] → ADP [cytosol] + H+ [cytosol] + Phosphate [cytosol] + Sulfoacetate [cytosol]
   Genes: WP_030252463.1 and WP_030252465.1 and WP_030252467.1

141. D Tartrate facilitated transport periplasm
   D-tartrate [periplasm] ⇌ D-tartrate [cytosol]

142. Taurine transport via ABC system (periplasm), EC 3.6.3.36
   ATP [cytosol] + H2O [cytosol] + Taurine [periplasm] → ADP [cytosol] + H+ [cytosol] + Phosphate [cytosol] + Taurine [cytosol]
   Genes: (WP_030252463.1 and WP_030252465.1 and WP_030252467.1) or (WP_030253897.1 and WP_051831022.1 and WP_051831081.1)

143. Thymidine transport in via proton symport (periplasm)
   H+ [periplasm] + Thymidine [periplasm] ⇌ H+ [cytosol] + Thymidine [cytosol]

144. L-threonine efflux transport via proton antiport (periplasm)
   L-Threonine [cytosol] + H+ [periplasm] → H+ [cytosol] + L-Threonine [periplasm]
   Genes: WP_037959196.1

145. L-tryptophan reversible transport via proton symport (periplasm)
   H+ [periplasm] + L-Tryptophan [periplasm] ⇌ H+ [cytosol] + L-Tryptophan [cytosol]
   Genes: WP_063829451.1

146. L-tyrosine reversible transport via proton symport (periplasm)
   H+ [periplasm] + L-Tyrosine [periplasm] ⇌ H+ [cytosol] + L-Tyrosine [cytosol]
   Genes: WP_063829451.1

147. Uracil transport in via proton symport (periplasm)
   H+ [periplasm] + Uracil [periplasm] → H+ [cytosol] + Uracil [cytosol]
   Genes: WP_030251498.1

148. Urea transport via facilitate diffusion (periplasm)
   Urea [periplasm] ⇌ Urea [cytosol]
   Genes: WP_051830789.1

149. Vanillinproton symport transport
   H+ [periplasm] + Vanillin [periplasm] ⇌ H+ [cytosol] + Vanillin [cytosol]
   Genes: WP_051830662.1

150. D-xylose transport via ABC system (periplasm)
   ATP [cytosol] + H2O [cytosol] + D-Xylose [periplasm] → ADP [cytosol] + H+ [cytosol] + Phosphate [cytosol] + D-Xylose [cytosol]
   Genes: WP_030252449.1 and WP_037958678.1 and WP_037958681.1

151. D-xylose transport in via proton symport (periplasm)
   H+ [periplasm] + D-Xylose [periplasm] → H+ [cytosol] + D-Xylose [cytosol]
   Genes: WP_030261664.1

152. L-xylulose transport in via proton symport (periplasm)
   H+ [periplasm] + L-Xylulose [periplasm] → H+ [cytosol] + L-Xylulose [cytosol]

153. 4-aminobutyrate transport in via proton symport (periplasm)
   4-Aminobutanoate [periplasm] + H+ [periplasm] → 4-Aminobutanoate [cytosol] + H+ [cytosol]
   Genes: WP_030255926.1 or WP_078600424.1

154. 4-aminobutyrate/glutamate antiport (periplasm)
   4-Aminobutanoate [cytosol] + L-Glutamate [periplasm] ⇌ L-Glutamate [cytosol] + 4-Aminobutanoate [periplasm]
   Genes: WP_051830547.1

155. L-arabinose transport via proton symport (periplasm)
   L-Arabinose [periplasm] + H+ [periplasm] ⇌ L-Arabinose [cytosol] + H+ [cytosol]
   Genes: WP_063829453.1

156. L-arabinose transport via proton antiport (periplasm)
   L-Arabinose [cytosol] + H+ [periplasm] → H+ [cytosol] + L-Arabinose [periplasm]
   Genes: WP_030259540.1 or WP_078601039.1

157. Arsenate reversible transport via symport (periplasm)
   H+ [periplasm] + Arsenate [periplasm] ⇌ Arsenate [cytosol] + H+ [cytosol]
   Genes: WP_030267456.1

158. Arsenate transporter via sodium antiport (periplasm)
   Arsenate [cytosol] + Sodium [periplasm] → Sodium [cytosol] + Arsenate [periplasm]
   Genes: WP_030263682.1

159. D-arabinose transport via proton symport (periplasm)
   H+ [periplasm] + D Arabinose [periplasm] → H+ [cytosol] + D Arabinose [cytosol]
   Genes: WP_063829453.1

160. D-arabinose transport via proton antiport (periplasm)
   H+ [periplasm] + D Arabinose [cytosol] → H+ [cytosol] + D Arabinose [periplasm]
   Genes: WP_030259540.1 or WP_030264422.1 or WP_078601039.1

161. L-lysine transport via ABC system (periplasm), EC 3.6.3.21
   ATP [cytosol] + H2O [cytosol] + L-Lysine [periplasm] → ADP [cytosol] + H+ [cytosol] + L-Lysine [cytosol] + Phosphate [cytosol]
   Genes: WP_030258870.1 and WP_030266824.1

162. L-lysine transport out via proton antiport (cytoplasm to periplasm)
   L-Lysine [cytosol] + H+ [periplasm] → H+ [cytosol] + L-Lysine [periplasm]
   Genes: WP_030261633.1

163. Melibiose transport in via symport (periplasm)
   H+ [periplasm] + Melibiose [periplasm] → H+ [cytosol] + Melibiose [cytosol]

164. Melibiose transport in via antiport (periplasm)
   Melibiose [cytosol] + H+ [periplasm] → H+ [cytosol] + Melibiose [periplasm]
   Genes: WP_030259540.1 or WP_078601039.1

165. Spermidine transport via ABC system (periplasm), EC 3.6.3.31
   ATP [cytosol] + H2O [cytosol] + Spermidine [periplasm] → ADP [cytosol] + H+ [cytosol] + Phosphate [cytosol] + Spermidine [cytosol]
   Genes: WP_030250569.1 and WP_030250572.1 and WP_030250574.1 and WP_030250577.1

166. Spermidine transport out via proton antiport (periplasm)
   Spermidine [cytosol] + H+ [periplasm] → H+ [cytosol] + Spermidine [periplasm]
   Genes: WP_030250211.1 and WP_030263628.1

167. Succinate transport via proton symport (2 H) (periplasm)
   2 H+ [periplasm] + Succinate [periplasm] → 2 H+ [cytosol] + Succinate [cytosol]
   Genes: WP_078600084.1 or WP_078600997.1

168. Succinate transport out via proton antiport (periplasm)
   Succinate [cytosol] + H+ [periplasm] → H+ [cytosol] + Succinate [periplasm]

Genes: WP_051831157.1, WP_051830545.1, WP_037958608.1, WP_051831337.1, WP_051831755.1, WP_078600694.1, WP_030255926.1, WP_078600424.1, WP_037959606.1, WP_078600997.1, WP_030252520.1, WP_030254471.1, WP_030258030.1, WP_030252816.1, WP_030252818.1, WP_030253628.1, WP_030264010.1, WP_030264011.1, WP_030264029.1, WP_030258228.1, WP_051830843.1, WP_030250250.1, WP_030265062.1, WP_063829453.1, WP_030259540.1, WP_078601039.1, WP_030258870.1, WP_030266824.1, WP_078599979.1, WP_030261110.1, WP_030264954.1, WP_030263682.1, WP_030261031.1, WP_030267456.1, WP_078600084.1, WP_030252463.1, WP_030252465.1, WP_030252467.1, WP_051831311.1, WP_030254477.1, WP_030250308.1, WP_030250313.1, WP_051831427.1, WP_030252214.1, WP_078599669.1, WP_030253658.1, WP_030258868.1, WP_030266819.1, WP_030264422.1, WP_030266033.1, WP_030253897.1, WP_051831022.1, WP_051831081.1, WP_030249622.1, WP_030249997.1, WP_078600136.1, WP_063829422.1, WP_030255467.1, WP_078600404.1, WP_051830969.1, WP_030254093.1, WP_030255660.1, WP_030267095.1, WP_051830547.1, WP_078600677.1, WP_030255563.1, WP_051831346.1, WP_078599967.1, WP_030254877.1, WP_030258236.1, WP_030251942.1, WP_063829451.1, WP_030262112.1, WP_030261633.1, WP_037959196.1, WP_030252184.1, WP_030253730.1, WP_078600227.1, WP_030258299.1, WP_030260179.1, WP_051831468.1, WP_030250152.1, WP_030250569.1, WP_030250572.1, WP_030250574.1, WP_030250577.1, WP_030255256.1, WP_051831741.1, WP_030250859.1, WP_030250211.1, WP_030263628.1, WP_030251498.1, WP_051830789.1, WP_051830662.1, WP_030252449.1, WP_037958678.1, WP_037958681.1, WP_030261664.1